Chromatin organisation > chromatin structure > DNA wrapping > histone (H2B)
Cardamine hirsuta, MapMan bin assignment (PLAZA 5.0)

Identifier: 12.1.1.2
Parent bin: Chromatin organisation > chromatin structure > DNA wrapping

Genes assigned to this bin (9):
CARHR154390, CARHR163570, CARHR210790, CARHR007600, CARHR273520, CARHR008000, CARHR190650, CARHR121850, CARHR154340
